Arginine biosynthesis

Organism: Quercus suber
Source: Plant Reactome R-QSU-1119263; GO: obsolete L-arginine biosynthetic process via ornithine (GO:0042450)

Inferred computationally, by protein orthology, from the curated rice pathway; names of forms and residue numbers follow that pathway's proteins.

Parent pathway: Amino acid biosynthesis

Steps, following the curated links (steps without a link are placed after those that make their inputs):

Reaction 1: L-Glu converts to NAcGlu
Reaction: L-Glu + Ac-CoA → NAcGlu + CoA-SH
Location: plastid stroma
Catalyst: gene-CFP56_63858, L-glutamate N-acetyltransferase activity, acting on acetyl-CoA as donor (EC 2.3.1.1)
Where:
  L-Glu = L-glutamate(1-)
  Ac-CoA = acetyl-CoA(4-)
  NAcGlu = N-acetyl-L-glutamic acid
  CoA-SH = coenzyme A(4-)
Leads to: step 2

Reaction 2: Conversion of NAcGlu to N-acetylglutamyl phosphate
Reaction: NAcGlu + ATP → N-acetylglutamyl-phosphate + ADP
Location: plastid stroma
Catalyst: gene-CFP56_45498, acetylglutamate kinase activity (EC 2.7.2.8)
Where:
  N-acetylglutamyl-phosphate = N-acetyl-L-gamma-glutamyl phosphate
Leads to: step 3

Reaction 3: Conversion of N-acetylglutamyl phosphate to N-acetyl-L-glutamate-5-semialdehyde
Reaction: N-acetylglutamyl-phosphate + NADPH → N-acetyl-L-glutamate 5-semialdehyde + NADP+ + Pi
Location: plastid stroma
Catalyst: gene-CFP56_58077, N-acetyl-gamma-glutamyl-phosphate reductase (NADP+) activity (EC 1.2.1.38)
Where:
  N-acetyl-L-glutamate 5-semialdehyde = 2-acetamido-5-oxopentanoic acid
Leads to: step 4

Reaction 4: Conversion of L-Glu to N-acetyl-L-ornithine
Reaction: L-Glu + N-acetyl-L-glutamate 5-semialdehyde → N-acetyl-L-ornithine + 2OG
Location: plastid stroma
Catalyst: Homologues of acetylornithine transaminase, aspartate-semialdehyde dehydrogenase (NADP+) activity (EC 1.2.1.11)
Where:
  N-acetyl-L-ornithine = N(2)-acetyl-L-ornithine
  2OG = 2-oxoglutarate(2-)
  Homologues of acetylornithine transaminase = any of gene-CFP56_61678, LOC112004508, gene-CFP56_50641
Leads to: step 5, step 6

Reaction 5: Synthesis of L-Ornithine catalyzed by acetyltransferase
Reaction: N-acetyl-L-ornithine + L-Glu → L-Orn + NAcGlu
Location: plastid stroma
Catalyst: Homologues of Glutamate-N-acetyltransferase, L-glutamate N-acetyltransferase activity, acting on acetyl-L-ornithine as donor (EC 2.3.1.35)
Where:
  L-Orn = L-ornithinium(1+)
  Homologues of Glutamate-N-acetyltransferase = any of gene-CFP56_49403, gene-CFP56_14050

Reaction 6: Synthesis of L-Ornithine catalyzed by deacetylase
Reaction: N-acetyl-L-ornithine + H2O → L-Orn + CH3COO-
Location: plastid stroma
Catalyst: gene-CFP56_58677, acetylornithine deacetylase activity (EC 3.5.1.16)
Where:
  CH3COO- = acetic acid

Reaction 7: Conversion of L-citrulline to L-argininosuccinate
Reaction: L-Asp + L-Cit + ATP → N-(L-Arginino)succinate + PPi + adenosine 5'-monophosphate
Location: plastid stroma
Catalyst: gene-CFP56_61722, argininosuccinate synthase activity (EC 6.3.4.5)
Where:
  L-Asp = L-aspartate(1-)
  L-Cit = L-citrulline zwitterion
  N-(L-Arginino)succinate = (N(omega)-L-arginino)succinate(1-)

Members (10): LOC112004508, gene-CFP56_14050, gene-CFP56_45498, gene-CFP56_49403, gene-CFP56_50641, gene-CFP56_58077, gene-CFP56_58677, gene-CFP56_61678, gene-CFP56_61722, gene-CFP56_63858